Pathway: Quorum sensing - Deinococcus soli (ex Cha et al. 2016)
KEGG pathway dch02024
Organism: Deinococcus soli (ex Cha et al. 2016) (Prokaryotes > Bacteria > Deinococcota > Deinococcus)
Projected from a reference pathway through KEGG orthologs, so not all of it need apply to this organism.
Only part of this genome's gene assignments is listed here.
Class: Cellular Processes > Cellular community - prokaryotes

[Interactions and regulation (reference wiring, genes placed by orthology)]
  SY84_09380 [luxS] is linked to R-THMF (relation type not given).

[Genes]
  SY84_03335: phospho-2-dehydro-3-deoxyheptonate aldolase [K01626; EC 2.5.1.54]
  SY84_05140: anthranilate synthase [K01657; EC 4.1.3.27]
  SY84_05135: anthranilate synthase [K01658; EC 4.1.3.27]
  SY84_13370: long-chain fatty acid--CoA ligase [K01897; EC 6.2.1.3]
  SY84_11100: histidinol dehydrogenase [K01996]
  SY84_03560: ABC transporter permease [K01998]
  SY84_14265: ABC transporter substrate-binding protein [K01999]
  dppD (SY84_15310): peptide/nickel transport system ATP-binding protein [K02031]
  SY84_02335: preprotein translocase subunit SecA [K03070; EC 7.4.2.8]
  SY84_02275: signal recognition particle [K03106; EC 3.6.5.4]
  SY84_09380: S-ribosylhomocysteinase [K07173; EC 4.4.1.21]
  SY84_14355: Crp/Fnr family transcriptional regulator [K10914]
  SY84_07175: DeoR faimly transcriptional regulator [K11752; EC 3.5.4.26, 1.1.1.193]
  SY84_01775: preprotein translocase subunit SecD [K12257]
  SY84_03710: beta-lactamase [K13075; EC 3.1.1.81]
  SY84_06350: serine protease [K14645; EC 3.4.21.-]
  SY84_02395: hypothetical protein [K20276]
